Organism: Steroidobacter agaridevorans. Proteins placed by automatic annotation (unreviewed entries).

Sub-pathway: IMP from 5-formamido-1-(5-phospho-D-ribosyl)imidazole-4-carboxamide
Step 1 of 1: IMP cyclohydrolase (EC 3.5.4.10); phosphoribosylaminoimidazolecarboxamide formyltransferase (EC 2.1.2.3). Genes: purH (GCM10011487_10460, A0A829Y8D8)
  IMP + H2O = 5-formamido-1-(5-phospho-D-ribosyl)imidazole-4-carboxamide [RHEA:18445]
  (6R)-10-formyltetrahydrofolate + 5-amino-1-(5-phospho-beta-D-ribosyl)imidazole-4-carboxamide = 5-formamido-1-(5-phospho-D-ribosyl)imidazole-4-carboxamide + (6S)-5,6,7,8-tetrahydrofolate [RHEA:22192]

Sub-pathway: N(1)-(5-phospho-D-ribosyl)glycinamide from 5-phospho-alpha-D-ribose 1-diphosphate
Step 1 of 2: amidophosphoribosyltransferase (EC 2.4.2.14). Genes: purF (GCM10011487_17340, A0A829Y8T9)
  5-phospho-beta-D-ribosylamine + L-glutamate + diphosphate = 5-phospho-alpha-D-ribose 1-diphosphate + L-glutamine + H2O [RHEA:14905]
Step 2 of 2: phosphoribosylamine--glycine ligase (EC 6.3.4.13). Genes: purD (GCM10011487_10450, A0A829Y7V2)
  5-phospho-beta-D-ribosylamine + glycine + ATP = N(1)-(5-phospho-beta-D-ribosyl)glycinamide + ADP + phosphate + H(+) [RHEA:17453]

Sub-pathway: N(2)-formyl-N(1)-(5-phospho-D-ribosyl)glycinamide from N(1)-(5-phospho-D-ribosyl)glycinamide (10-formyl THF route)
Step 1 of 1: phosphoribosylglycinamide formyltransferase 1 (EC 2.1.2.2). Genes: purN (GCM10011487_65360, A0A829YPZ1)
  N(1)-(5-phospho-beta-D-ribosyl)glycinamide + (6R)-10-formyltetrahydrofolate = N(2)-formyl-N(1)-(5-phospho-beta-D-ribosyl)glycinamide + (6S)-5,6,7,8-tetrahydrofolate + H(+) [RHEA:15053]

Sub-pathway: N(2)-formyl-N(1)-(5-phospho-D-ribosyl)glycinamide from N(1)-(5-phospho-D-ribosyl)glycinamide (formate route)
Step 1 of 1: phosphoribosylglycinamide formyltransferase 2 (EC 6.3.1.21). Genes: purT (GCM10011487_30920, A0A829YEJ0)
  N(1)-(5-phospho-beta-D-ribosyl)glycinamide + formate + ATP = N(2)-formyl-N(1)-(5-phospho-beta-D-ribosyl)glycinamide + ADP + phosphate + H(+) [RHEA:24829]

Sub-pathway: 5-amino-1-(5-phospho-D-ribosyl)imidazole from N(2)-formyl-N(1)-(5-phospho-D-ribosyl)glycinamide
Step 1 of 2: phosphoribosylformylglycinamidine synthase (EC 6.3.5.3). Genes: purL (GCM10011487_16830, A0A829Y9K9)
  N(2)-formyl-N(1)-(5-phospho-beta-D-ribosyl)glycinamide + L-glutamine + ATP + H2O = 2-formamido-N(1)-(5-O-phospho-beta-D-ribosyl)acetamidine + L-glutamate + ADP + phosphate + H(+) [RHEA:17129]
Step 2 of 2: phosphoribosylformylglycinamidine cyclo-ligase (EC 6.3.3.1). Genes: purM (GCM10011487_65350, A0A829YMI5)
  2-formamido-N(1)-(5-O-phospho-beta-D-ribosyl)acetamidine + ATP = 5-amino-1-(5-phospho-beta-D-ribosyl)imidazole + ADP + phosphate + H(+) [RHEA:23032]

Sub-pathway: 5-amino-1-(5-phospho-D-ribosyl)imidazole-4-carboxylate from 5-amino-1-(5-phospho-D-ribosyl)imidazole (N5-CAIR route)
Step 1 of 2: 5-(carboxyamino)imidazole ribonucleotide synthase (EC 6.3.4.18). Genes: purK (GCM10011487_51350, A0A829YIG3)
  5-amino-1-(5-phospho-beta-D-ribosyl)imidazole + hydrogencarbonate + ATP = 5-carboxyamino-1-(5-phospho-D-ribosyl)imidazole + ADP + phosphate + 2 H(+) [RHEA:19317]
Step 2 of 2: 5-(carboxyamino)imidazole ribonucleotide mutase (EC 5.4.99.18). Genes: purE (GCM10011487_51340, A0A829YIE6)
  5-carboxyamino-1-(5-phospho-D-ribosyl)imidazole + H(+) = 5-amino-1-(5-phospho-D-ribosyl)imidazole-4-carboxylate [RHEA:13193]

Sub-pathway: 5-amino-1-(5-phospho-D-ribosyl)imidazole-4-carboxamide from 5-amino-1-(5-phospho-D-ribosyl)imidazole-4-carboxylate
Step 1 of 2: phosphoribosylaminoimidazolesuccinocarboxamide synthase (EC 6.3.2.6). Genes: purC (GCM10011487_51280, A0A829YK04)
  5-amino-1-(5-phospho-D-ribosyl)imidazole-4-carboxylate + L-aspartate + ATP = (2S)-2-[5-amino-1-(5-phospho-beta-D-ribosyl)imidazole-4-carboxamido]succinate + ADP + phosphate + 2 H(+) [RHEA:22628]
Step 2 of 2: adenylosuccinate lyase (EC 4.3.2.2). Genes: purB (GCM10011487_55120, A0A829YL26)
  N(6)-(1,2-dicarboxyethyl)-AMP = fumarate + AMP [RHEA:16853]
  (2S)-2-[5-amino-1-(5-phospho-beta-D-ribosyl)imidazole-4-carboxamido]succinate = 5-amino-1-(5-phospho-beta-D-ribosyl)imidazole-4-carboxamide + fumarate [RHEA:23920]

Sub-pathway: formate from 10-formyl-5,6,7,8-tetrahydrofolate
Step 1 of 1: formyltetrahydrofolate deformylase (EC 3.5.1.10). Genes: purU_1 (GCM10011487_36250, A0A829YE77), purU_2 (GCM10011487_69030, A0A829YQ38)
  (6R)-10-formyltetrahydrofolate + H2O = (6S)-5,6,7,8-tetrahydrofolate + formate + H(+) [RHEA:19833]

Pathway: IMP biosynthesis via de novo pathway (purine metabolism) in Steroidobacter agaridevorans.
